Organism: Ignatzschineria indica. Proteins placed by automatic annotation (unreviewed entries).

Sub-pathway: 5-aminolevulinate from L-glutamyl-tRNA(Glu)
Step 1 of 2: glutamyl-tRNA reductase (EC 1.2.1.70). Genes: hemA (DC082_07545, A0A2U2AIJ4)
  (S)-4-amino-5-oxopentanoate + tRNA(Glu) + NADP(+) = L-glutamyl-tRNA(Glu) + NADPH + H(+) [RHEA:12344]
Step 2 of 2: glutamate-1-semialdehyde 2,1-aminomutase (EC 5.4.3.8). Genes: hemL (DC082_04160, A0A2U2ANI7)
  (S)-4-amino-5-oxopentanoate = 5-aminolevulinate [RHEA:14265]

Sub-pathway: coproporphyrinogen-III from 5-aminolevulinate
Step 1 of 4: porphobilinogen synthase (EC 4.2.1.24). Genes: DC082_08090 (A0A2U2AIV4)
  2 5-aminolevulinate = porphobilinogen + 2 H2O + H(+) [RHEA:24064]
Step 2 of 4: hydroxymethylbilane synthase (EC 2.5.1.61). Genes: hemC (DC082_05785, A0A2U2AP92)
  4 porphobilinogen + H2O = hydroxymethylbilane + 4 NH4(+) [RHEA:13185]
Step 4 of 4: uroporphyrinogen decarboxylase (EC 4.1.1.37). Genes: hemE (DC082_08200, A0A2U2AIV3)
  uroporphyrinogen III + 4 H(+) = coproporphyrinogen III + 4 CO2 [RHEA:19865]

Sub-pathway: protoporphyrinogen-IX from coproporphyrinogen-III (AdoMet route)
Step 1 of 1: coproporphyrinogen dehydrogenase (EC 1.3.98.3). Genes: hemN (DC082_09630, A0A2U2AIC3)
  coproporphyrinogen III + 2 S-adenosyl-L-methionine = protoporphyrinogen IX + 2 5'-deoxyadenosine + 2 L-methionine + 2 CO2 [RHEA:15425]

Sub-pathway: protoporphyrin-IX from protoporphyrinogen-IX
Step 1 of 1. Genes: hemJ (DC082_02560, A0A2U2AMK1)
  protoporphyrinogen IX + 3 A = protoporphyrin IX + 3 AH2 [RHEA:62000]

Pathway: protoporphyrin-IX biosynthesis (porphyrin-containing compound metabolism) in Ignatzschineria indica.
